Organism: Rugamonas fusca. Proteins placed by automatic annotation (unreviewed entries).

Other members. Genes: H3H36_02980 (A0A7W2I5E8)

Pathway: urate degradation (purine metabolism) in Rugamonas fusca.
